Taurine biosynthesis in Acromyrmex insinuator

Class: Organosulfur biosynthesis. Proteins placed by automatic annotation (unreviewed entries).

Sub-pathway: hypotaurine from L-cysteine
Step 1 of 2: cysteine dioxygenase (EC 1.13.11.20). Genes: Cdo1 (G6Z75_0006723, A0A836EXT6)
  L-cysteine + O2 = 3-sulfino-L-alanine + H(+) [RHEA:20441]
